# Lysmd2
Organism: Rattus norvegicus (translated from human by orthology)
Evidence: text mining, prediction, high-throughput screens or automatic expansion of pathway diagrams; not curated as such by hand
Identifier: A0A8J8XSR6

Text-mined or predicted regulation:
1. Transcription factors without a cited paper, each regulates transcription of Lysmd2: A0A8I5ZMQ8, Ets1, Fos, Tfap2c [PAZAR, DoRothEA confidence D]; A0A8I6AEB9, Rara [ReMap, DoRothEA confidence D]; Ebf1, Spi1 [ENCODE-proximal]; Egr1 [JASPAR, PAZAR, DoRothEA confidence C]; Thap1 [ARACNe-GTEx, ReMap, DoRothEA confidence C]